One subsystem of EMBL GEMs Bauldia litoralis ATCC 35022, a genome-scale metabolic model of Bauldia litoralis ATCC 35022: 3 reactions and 4 genes.
The model file names no subsystems; reactions are grouped by the subsystem or pathway that their identifiers have in BiGG, VMH, KEGG or MetaCyc, so a group may be only a fragment of its pathway.

reaction | equation | compartment | EC | gene rule | PMID
Alcohol dehydrogenase  glycerol  NADP | D-Glyceraldehyde + H+ + NADPH => Glycerol + NADP+ | cytosol | 1.1.1.72 | WP_090876903.1 or WP_090880601.1 | -
Dihydroxyacetone kinase | ATP + Dihydroxyacetone => ADP + Dihydroxyacetone phosphate + H+ | cytosol | 2.7.1.29 | WP_090876904.1 | -
D-Glyceraldehyde dehydrogenase | D-Glyceraldehyde + H2O + NAD+ => (R)-Glycerate + 2 H+ + NADH | cytosol | 1.2.1.3 | WP_090874811.1 | -

Subsystem: Glycerolipid metabolism